# Fatty acid degradation - Psychrosphaera ytuae
KEGG pathway psym00071
Organism: Psychrosphaera ytuae (Prokaryotes > Bacteria > other Gammaproteobacteria > Psychrosphaera)
Genes are placed on KEGG's reference pathway by orthology. The organism may not use every step.
Class: Metabolism > Lipid metabolism

## beta-Oxidation (module M00087, complete in this genome)
1) Palmitoyl-CoA => trans-Hexadec-2-enoyl-CoA. Palmitoyl-CoA + FAD <=> trans-Hexadec-2-enoyl-CoA + FADH2 (R01279, EC 1.3.99.-). Catalysed by acyl-CoA dehydrogenase: J1N51_08900.
2) trans-Hexadec-2-enoyl-CoA <=> (S)-3-Hydroxyhexadecanoyl-CoA. (S)-3-Hydroxyhexadecanoyl-CoA <=> trans-Hexadec-2-enoyl-CoA + H2O (R04738, EC 4.2.1.17). Catalysed by 3-hydroxyacyl-CoA dehydrogenase / enoyl-CoA hydratase / 3-hydroxybutyryl-CoA epimerase: fadJ (J1N51_13425); 3-hydroxyacyl-CoA dehydrogenase / enoyl-CoA hydratase / 3-hydroxybutyryl-CoA epimerase / enoyl-CoA isomerase: fadB (J1N51_09310).
3) (S)-3-Hydroxyhexadecanoyl-CoA <=> 3-Oxopalmitoyl-CoA. (S)-3-Hydroxyhexadecanoyl-CoA + NAD+ <=> 3-Oxopalmitoyl-CoA + NADH + H+ (R04737, EC 1.1.1.35). Catalysed by 3-hydroxyacyl-CoA dehydrogenase / enoyl-CoA hydratase / 3-hydroxybutyryl-CoA epimerase: fadJ; 3-hydroxyacyl-CoA dehydrogenase / enoyl-CoA hydratase / 3-hydroxybutyryl-CoA epimerase / enoyl-CoA isomerase: fadB.
4) 3-Oxopalmitoyl-CoA <=> Tetradecanoyl-CoA + Acetyl-CoA. Tetradecanoyl-CoA + Acetyl-CoA <=> CoA + 3-Oxopalmitoyl-CoA (R03991, EC 2.3.1.16). Catalysed by acetyl-CoA acyltransferase: fadA (J1N51_09315), fadI (J1N51_13420).
5) Tetradecanoyl-CoA => trans-Tetradec-2-enoyl-CoA. Tetradecanoyl-CoA + FAD <=> trans-Tetradec-2-enoyl-CoA + FADH2 (R03990, EC 1.3.99.-). Catalysed by acyl-CoA dehydrogenase: J1N51_08900.
6) trans-Tetradec-2-enoyl-CoA <=> (S)-3-Hydroxytetradecanoyl-CoA. (S)-3-Hydroxytetradecanoyl-CoA <=> trans-Tetradec-2-enoyl-CoA + H2O (R04740, EC 4.2.1.17). Catalysed by 3-hydroxyacyl-CoA dehydrogenase / enoyl-CoA hydratase / 3-hydroxybutyryl-CoA epimerase: fadJ; 3-hydroxyacyl-CoA dehydrogenase / enoyl-CoA hydratase / 3-hydroxybutyryl-CoA epimerase / enoyl-CoA isomerase: fadB.
7) (S)-3-Hydroxytetradecanoyl-CoA <=> 3-Oxotetradecanoyl-CoA. (S)-3-Hydroxytetradecanoyl-CoA + NAD+ <=> 3-Oxotetradecanoyl-CoA + NADH (R04739, EC 1.1.1.35). Catalysed by 3-hydroxyacyl-CoA dehydrogenase / enoyl-CoA hydratase / 3-hydroxybutyryl-CoA epimerase: fadJ; 3-hydroxyacyl-CoA dehydrogenase / enoyl-CoA hydratase / 3-hydroxybutyryl-CoA epimerase / enoyl-CoA isomerase: fadB.
8) 3-Oxotetradecanoyl-CoA <=> Lauroyl-CoA + Acetyl-CoA. Lauroyl-CoA + Acetyl-CoA <=> CoA + 3-Oxotetradecanoyl-CoA (R03858, EC 2.3.1.16). Catalysed by acetyl-CoA acyltransferase: fadA, fadI.
9) Lauroyl-CoA => 2-trans-Dodecenoyl-CoA. Lauroyl-CoA + FAD <=> 2-trans-Dodecenoyl-CoA + FADH2 (R03857, EC 1.3.99.-). Catalysed by acyl-CoA dehydrogenase: J1N51_08900.
10) 2-trans-Dodecenoyl-CoA <=> (S)-3-Hydroxydodecanoyl-CoA. (S)-3-Hydroxydodecanoyl-CoA <=> 2-trans-Dodecenoyl-CoA + H2O (R04170, EC 4.2.1.17). Catalysed by 3-hydroxyacyl-CoA dehydrogenase / enoyl-CoA hydratase / 3-hydroxybutyryl-CoA epimerase: fadJ; 3-hydroxyacyl-CoA dehydrogenase / enoyl-CoA hydratase / 3-hydroxybutyryl-CoA epimerase / enoyl-CoA isomerase: fadB.
11) (S)-3-Hydroxydodecanoyl-CoA <=> 3-Oxododecanoyl-CoA. (S)-3-Hydroxydodecanoyl-CoA + NAD+ <=> 3-Oxododecanoyl-CoA + NADH + H+ (R04741, EC 1.1.1.35). Catalysed by 3-hydroxyacyl-CoA dehydrogenase / enoyl-CoA hydratase / 3-hydroxybutyryl-CoA epimerase: fadJ; 3-hydroxyacyl-CoA dehydrogenase / enoyl-CoA hydratase / 3-hydroxybutyryl-CoA epimerase / enoyl-CoA isomerase: fadB.
12) 3-Oxododecanoyl-CoA <=> Decanoyl-CoA + Acetyl-CoA. Decanoyl-CoA + Acetyl-CoA <=> CoA + 3-Oxododecanoyl-CoA (R04742, EC 2.3.1.16). Catalysed by acetyl-CoA acyltransferase: fadA, fadI.
13) Decanoyl-CoA => trans-Dec-2-enoyl-CoA. Decanoyl-CoA + FAD <=> trans-Dec-2-enoyl-CoA + FADH2 (R04754, EC 1.3.99.-). Catalysed by acyl-CoA dehydrogenase: J1N51_08900.
14) trans-Dec-2-enoyl-CoA <=> (S)-Hydroxydecanoyl-CoA. (S)-Hydroxydecanoyl-CoA <=> trans-Dec-2-enoyl-CoA + H2O (R04744, EC 4.2.1.17). Catalysed by 3-hydroxyacyl-CoA dehydrogenase / enoyl-CoA hydratase / 3-hydroxybutyryl-CoA epimerase: fadJ; 3-hydroxyacyl-CoA dehydrogenase / enoyl-CoA hydratase / 3-hydroxybutyryl-CoA epimerase / enoyl-CoA isomerase: fadB.
15) (S)-Hydroxydecanoyl-CoA <=> 3-Oxodecanoyl-CoA. Reaction R04743. No gene is listed for this step.
16) 3-Oxodecanoyl-CoA <=> Octanoyl-CoA + Acetyl-CoA. Octanoyl-CoA + Acetyl-CoA <=> CoA + 3-Oxodecanoyl-CoA (R03778, EC 2.3.1.16). Catalysed by acetyl-CoA acyltransferase: fadA, fadI.
17) Octanoyl-CoA => trans-Oct-2-enoyl-CoA. Octanoyl-CoA + FAD <=> trans-Oct-2-enoyl-CoA + FADH2 (R03777, EC 1.3.99.-). Catalysed by acyl-CoA dehydrogenase: J1N51_08900.
18) trans-Oct-2-enoyl-CoA <=> (S)-3-Hydroxyoctanoyl-CoA. (S)-3-Hydroxyoctanoyl-CoA <=> trans-Oct-2-enoyl-CoA + H2O (R04746, EC 4.2.1.17). Catalysed by 3-hydroxyacyl-CoA dehydrogenase / enoyl-CoA hydratase / 3-hydroxybutyryl-CoA epimerase: fadJ; 3-hydroxyacyl-CoA dehydrogenase / enoyl-CoA hydratase / 3-hydroxybutyryl-CoA epimerase / enoyl-CoA isomerase: fadB.
19) (S)-3-Hydroxyoctanoyl-CoA <=> 3-Oxooctanoyl-CoA. (S)-3-Hydroxyoctanoyl-CoA + NAD+ <=> 3-Oxooctanoyl-CoA + NADH + H+ (R04745, EC 1.1.1.35). Catalysed by 3-hydroxyacyl-CoA dehydrogenase / enoyl-CoA hydratase / 3-hydroxybutyryl-CoA epimerase: fadJ; 3-hydroxyacyl-CoA dehydrogenase / enoyl-CoA hydratase / 3-hydroxybutyryl-CoA epimerase / enoyl-CoA isomerase: fadB.
20) 3-Oxooctanoyl-CoA <=> Hexanoyl-CoA + Acetyl-CoA. Hexanoyl-CoA + Acetyl-CoA <=> CoA + 3-Oxooctanoyl-CoA (R04747, EC 2.3.1.16). Catalysed by acetyl-CoA acyltransferase: fadA, fadI.
21) Hexanoyl-CoA => trans-Hex-2-enoyl-CoA. Hexanoyl-CoA + FAD <=> trans-Hex-2-enoyl-CoA + FADH2 (R04751, EC 1.3.99.-). Catalysed by acyl-CoA dehydrogenase: J1N51_08900.
22) trans-Hex-2-enoyl-CoA <=> (S)-Hydroxyhexanoyl-CoA. (S)-Hydroxyhexanoyl-CoA <=> trans-Hex-2-enoyl-CoA + H2O (R04749, EC 4.2.1.17). Catalysed by 3-hydroxyacyl-CoA dehydrogenase / enoyl-CoA hydratase / 3-hydroxybutyryl-CoA epimerase: fadJ; 3-hydroxyacyl-CoA dehydrogenase / enoyl-CoA hydratase / 3-hydroxybutyryl-CoA epimerase / enoyl-CoA isomerase: fadB.
23) (S)-Hydroxyhexanoyl-CoA <=> 3-Oxohexanoyl-CoA. (S)-Hydroxyhexanoyl-CoA + NAD+ <=> 3-Oxohexanoyl-CoA + NADH + H+ (R04748, EC 1.1.1.35). Catalysed by 3-hydroxyacyl-CoA dehydrogenase / enoyl-CoA hydratase / 3-hydroxybutyryl-CoA epimerase: fadJ; 3-hydroxyacyl-CoA dehydrogenase / enoyl-CoA hydratase / 3-hydroxybutyryl-CoA epimerase / enoyl-CoA isomerase: fadB.
24) 3-Oxohexanoyl-CoA <=> Butanoyl-CoA + Acetyl-CoA. Acetyl-CoA + Butanoyl-CoA <=> CoA + 3-Oxohexanoyl-CoA (R01177, EC 2.3.1.16, 2.3.1.9). Catalysed by acetyl-CoA C-acetyltransferase: J1N51_14705; acetyl-CoA acyltransferase: fadA, fadI.
25) Butanoyl-CoA => Crotonoyl-CoA. Butanoyl-CoA + FAD <=> FADH2 + Crotonoyl-CoA (R01175, EC 1.3.99.-). Catalysed by acyl-CoA dehydrogenase: J1N51_08900.
26) Crotonoyl-CoA <=> (S)-3-Hydroxybutanoyl-CoA. (S)-3-Hydroxybutanoyl-CoA <=> Crotonoyl-CoA + H2O (R03026, EC 4.2.1.17). Catalysed by 3-hydroxyacyl-CoA dehydrogenase / enoyl-CoA hydratase / 3-hydroxybutyryl-CoA epimerase: fadJ; 3-hydroxyacyl-CoA dehydrogenase / enoyl-CoA hydratase / 3-hydroxybutyryl-CoA epimerase / enoyl-CoA isomerase: fadB.
27) (S)-3-Hydroxybutanoyl-CoA <=> Acetoacetyl-CoA. (S)-3-Hydroxybutanoyl-CoA + NAD+ <=> Acetoacetyl-CoA + NADH + H+ (R01975, EC 1.1.1.35). Catalysed by 3-hydroxyacyl-CoA dehydrogenase / enoyl-CoA hydratase / 3-hydroxybutyryl-CoA epimerase: fadJ; 3-hydroxyacyl-CoA dehydrogenase / enoyl-CoA hydratase / 3-hydroxybutyryl-CoA epimerase / enoyl-CoA isomerase: fadB.
28) Acetoacetyl-CoA <=> Acetyl-CoA. 2 Acetyl-CoA <=> CoA + Acetoacetyl-CoA (R00238, EC 2.3.1.16, 2.3.1.9). Catalysed by acetyl-CoA C-acetyltransferase: J1N51_14705; acetyl-CoA acyltransferase: fadA, fadI.

## Further reactions
* Hexadecanoic acid <=> Palmitoyl-CoA. ATP + Hexadecanoic acid + CoA <=> AMP + Palmitoyl-CoA + Diphosphate (R01280, EC 6.2.1.3). Catalysed by long-chain-fatty-acid---CoA ligase: fadD (J1N51_05035), J1N51_13640.
* (S)-3-Hydroxybutanoyl-CoA <=> (R)-3-Hydroxybutanoyl-CoA (R03276, EC 5.1.2.3). Catalysed by 3-hydroxyacyl-CoA dehydrogenase / enoyl-CoA hydratase / 3-hydroxybutyryl-CoA epimerase: fadJ; 3-hydroxyacyl-CoA dehydrogenase / enoyl-CoA hydratase / 3-hydroxybutyryl-CoA epimerase / enoyl-CoA isomerase: fadB.
* cis,cis-3,6-Dodecadienoyl-CoA <=> trans,cis-Lauro-2,6-dienoyl-CoA (R04756, EC 5.3.3.8). Catalysed by 3-hydroxyacyl-CoA dehydrogenase / enoyl-CoA hydratase / 3-hydroxybutyryl-CoA epimerase / enoyl-CoA isomerase: fadB.
* Primary alcohol <=> Aldehyde. Primary alcohol + NAD+ <=> Aldehyde + NADH + H+ (R00623, EC 1.1.1.1). Catalysed by S-(hydroxymethyl)glutathione dehydrogenase / alcohol dehydrogenase: J1N51_12745.
* Aldehyde <=> Fatty acid. Aldehyde + NAD+ + H2O <=> Fatty acid + NADH + H+ (R00631, EC 1.2.1.3). Catalysed by aldehyde dehydrogenase (NAD+): J1N51_07880.

## Modules complete in this genome
* beta-Oxidation, acyl-CoA synthesis (M00086)
* beta-Oxidation (M00087)
